Cyanoamino acid metabolism - Stenotrophomonas aracearum
KEGG pathway sarc00460
Organism: Stenotrophomonas aracearum (Prokaryotes > Bacteria > other Gammaproteobacteria > Stenotrophomonas)
The steps and any description are KEGG's general ones. This genome's genes are matched to them by orthology.
Only part of this genome's gene assignments is listed here.
Class: Metabolism > Metabolism of other amino acids

Reactions
- L-Asparagine => L-Aspartate. L-Asparagine + H2O <=> L-Aspartate + Ammonia (R00485, EC 3.5.1.1). Catalysed by L-asparaginase / beta-aspartyl-peptidase: PDM28_03895.
- 3-Cyano-L-alanine => gamma-Glutamyl-beta-cyanoalanine. 3-Cyano-L-alanine + L-Glutamate <=> gamma-Glutamyl-beta-cyanoalanine + H2O (R03970, EC 2.3.2.2). Catalysed by gamma-glutamyltranspeptidase / glutathione hydrolase: ggt (PDM28_07610), ggt (PDM28_15565).
- 3-Aminopropiononitrile => gamma-Glutamyl-beta-aminopropiononitrile. 3-Aminopropiononitrile + L-Glutamate <=> gamma-Glutamyl-beta-aminopropiononitrile + H2O (R03971, EC 2.3.2.2). Catalysed by gamma-glutamyltranspeptidase / glutathione hydrolase: ggt.
- Dhurrin => (S)-4-Hydroxymandelonitrile. Dhurrin + H2O <=> (S)-4-Hydroxymandelonitrile + beta-D-Glucose (R10035, EC 3.2.1.21). Catalysed by beta-glucosidase: PDM28_10025, PDM28_17280.
- Glycine <=> L-Serine. 5,10-Methylenetetrahydrofolate + Glycine + H2O <=> Tetrahydrofolate + L-Serine (R00945, EC 2.1.2.1). Catalysed by glycine hydroxymethyltransferase: PDM28_03230.
- Prunasin => Mandelonitrile. Prunasin + H2O <=> Mandelonitrile + D-Glucose (R02558, EC 3.2.1.21). Catalysed by beta-glucosidase: PDM28_10025, PDM28_17280.
- Amygdalin => Prunasin. Prunasin + D-Glucose <=> Amygdalin + H2O (R02985, EC 3.2.1.21). Catalysed by beta-glucosidase: PDM28_10025, PDM28_17280.
- Lotaustralin => (2R)-2-Hydroxy-2-methylbutanenitrile. Lotaustralin + H2O <=> (2R)-2-Hydroxy-2-methylbutanenitrile + beta-D-Glucose (R10039, EC 3.2.1.21). Catalysed by beta-glucosidase: PDM28_10025, PDM28_17280.
- Linamarin => Acetone cyanohydrin. Linamarin + H2O <=> Acetone cyanohydrin + beta-D-Glucose (R10040, EC 3.2.1.21). Catalysed by beta-glucosidase: PDM28_10025, PDM28_17280.
